FMN biosynthesis in Leptonychotes weddellii

Class: Cofactor biosynthesis. Proteins placed by automatic annotation (unreviewed entries).

Sub-pathway: FMN from riboflavin (ATP route)
Step 1 of 1: riboflavin kinase (EC 2.7.1.26). Genes: RFK (A0A2U3XEX8)
  riboflavin + ATP = FMN + ADP + H(+) [RHEA:14357]
